LPS lipid A biosynthesis in Arenibacter palladensis

Class: Bacterial outer membrane biogenesis. Proteins placed by automatic annotation (unreviewed entries).

Member: UDP-3-O-(3-hydroxymyristoyl)glucosamine N-acyltransferase (EC 2.3.1.191). Genes: lpxD (SAMN03080594_102525, A0A1M4YPJ2), lpxD (SAMN03080594_102704, A0A1M4Z6C8)
  a UDP-3-O-[(3R)-3-hydroxyacyl]-alpha-D-glucosamine + a (3R)-hydroxyacyl-[ACP] = a UDP-2-N,3-O-bis[(3R)-3-hydroxyacyl]-alpha-D-glucosamine + holo-[ACP] + H(+) [RHEA:53836]
